Phytohormone action > auxin > biosynthesis
Vanilla planifolia, MapMan bin assignment (PLAZA 5.0)

Identifier: 11.2.1
Parent bin: Phytohormone action > auxin
Child terms with annotated genes: Phytohormone action > auxin > biosynthesis > indole-3-pyruvic acid (IPyA) pathway (14); Phytohormone action > auxin > biosynthesis > indole-3-acetamide (IAM) pathway (2)

Phytohormone action > auxin > biosynthesis > indole-3-pyruvic acid (IPyA) pathway (14):
HPP92_002887, HPP92_014624, HPP92_005482, HPP92_003936, HPP92_002906, HPP92_023538, HPP92_019894, HPP92_014620, HPP92_008335, HPP92_000381, HPP92_020164, HPP92_020649, HPP92_025813, HPP92_020171

Phytohormone action > auxin > biosynthesis > indole-3-acetamide (IAM) pathway (2):
HPP92_013662, HPP92_013681
